Cornified envelope formation - Megalodesulfovibrio gigas
KEGG pathway dgg04382
Organism: Megalodesulfovibrio gigas (Prokaryotes > Bacteria > Thermodesulfobacteriota > Megalodesulfovibrio)
Projected from a reference pathway through KEGG orthologs, so not all of it need apply to this organism.
Class: Organismal Systems > Development and regeneration

Genes
- DGI_3426: putative 8-amino-7-oxononanoate synthase [K00654; EC 2.3.1.50]
- DGI_1178: hypothetical protein [K00720; EC 2.4.1.80]
